L-tryptophan degradation via kynurenine pathway in Hylemonella gracilis ATCC 19624

Class: Amino-acid degradation. Proteins placed by automatic annotation (unreviewed entries).

Sub-pathway: L-kynurenine from L-tryptophan
Step 1 of 2: tryptophan 2,3-dioxygenase (EC 1.13.11.11). Genes: kynA (HGR_07821, F3KSY5)
  L-tryptophan + O2 = N-formyl-L-kynurenine [RHEA:24536]
